KDO(2)-lipid A biosynthesis in Agrilutibacter terrestris

Class: Glycolipid biosynthesis. Proteins placed by automatic annotation (unreviewed entries).

Sub-pathway: KDO(2)-lipid A from CMP-3-deoxy-D-manno-octulosonate and lipid IV(A)
Step 3 of 4: Kdo2-lipid IVA acyltransferase (EC 2.3.1.241). Genes: lpxL (H8B22_04915, A0A7H0FZT6)
  an alpha-Kdo-(2->4)-alpha-Kdo-(2->6)-lipid IVA + a fatty acyl-[ACP] = an alpha-Kdo-(2->4)-alpha-Kdo-(2->6)-(acyl)-lipid IVA + holo-[ACP] [RHEA:69396]

Not placed at a step:
Other members. Genes: acpP (H8B22_01865, A0A7H0FYA0)
